One subsystem of 16bestgem Fistulifera solaris, a genome-scale metabolic model of Fistulifera solaris: 5 reactions and 56 genes.

1. glucokinase
   D-glucopyranose + ATP -> D-glucopyranose 6-phosphate + ADP + H+  (cytosol)
   Genes: (FisN_17Lh032 and FisN_17Hh032) or (FisN_32Lh071 and FisN_32Hh071) or (FisN_3Hh515 and FisN_3Lh515)

2. glucose-6-phosphate isomerase
   α-D-glucose 6-phosphate <-> β-D-fructofuranose 6-phosphate  (cytosol)
   Genes: (FisN_UnNu049 and FisN_12Hu384 and FisN_1Lh457 and FisN_1Hh457) or (FisN_1Lh246 and FisN_1Hh246) or (FisN_7Lh312 and FisN_7Hh312 and FisN_1Hh456 and FisN_1Lh456) or (FisN_7Hh312 and FisN_1Hh456 and FisN_UnNu049 and FisN_12Hu384 and FisN_1Hh457 and FisN_1Lh457 and FisN_7Lh312 and FisN_1Lh456) or (FisN_1Hh456 and FisN_1Lh456) or (FisN_1Lh457 and FisN_1Hh457) or (FisN_UnNu049 and FisN_12Hu384) or (FisN_21Hh270 and FisN_21Lh270) or (FisN_7Lh312 and FisN_7Hh312)

3. 6-phosphofructokinase 1
   ATP + β-D-fructofuranose 6-phosphate -> H+ + ADP + β-D-fructofuranose 1,6-bisphosphate  (cytosol)
   Genes: (FisN_25Hh176 and FisN_25Lh014 and FisN_2Hh561 and FisN_25Lh176 and FisN_2Lh561 and FisN_25Hh014) or (FisN_13Lh380 and FisN_13Hh380) or (FisN_25Lh014 and FisN_2Lh561 and FisN_25Hh014 and FisN_2Hh561) or (FisN_22Lh137 and FisN_22Hh137)

4. fructose-bisphosphate aldolase, class I
   β-D-fructofuranose 1,6-bisphosphate <-> glycerone phosphate + D-glyceraldehyde 3-phosphate  (cytosol)
   Genes: (FisN_10Hh410 and FisN_10Lh410 and FisN_1Lh002 and FisN_4Lh077 and FisN_1Hh002 and FisN_4Hh077) or (FisN_25Lh188 and FisN_25Hh188) or (FisN_3Lh223 and FisN_3Hh223) or (FisN_5Lh450 and FisN_5Hh450) or (FisN_16Lh094 and FisN_16Hh094) or (FisN_4Lh077 and FisN_4Hh077) or (FisN_3Lh468 and FisN_5Lh005 and FisN_3Hh468 and FisN_5Hh005) or (FisN_1Lh002 and FisN_1Hh002) or (FisN_3Hh429 and FisN_3Lh429) or (FisN_13Lh105) or (FisN_10Hh410 and FisN_10Lh410) or (FisN_10Hh086)

5. glycerol-3-phosphate dehydrogenase (NAD+)
   glycerone phosphate + NADH + H+ -> NAD+ + sn-glycerol 3-phosphate  (cytosol)
   Genes: (FisN_11Lh132 and FisN_11Hh132) or (FisN_30Lh026 and FisN_30Hh026) or (FisN_10Lh296 and FisN_10Hh296)

Genes: FisN_11Lh132, FisN_11Hh132, FisN_30Lh026, FisN_30Hh026, FisN_10Lh296, FisN_10Hh296, FisN_25Hh176, FisN_25Lh014, FisN_2Hh561, FisN_25Lh176, FisN_2Lh561, FisN_25Hh014, FisN_13Lh380, FisN_13Hh380, FisN_22Lh137, FisN_22Hh137, FisN_10Hh410, FisN_10Lh410, FisN_1Lh002, FisN_4Lh077, FisN_1Hh002, FisN_4Hh077, FisN_25Lh188, FisN_25Hh188, FisN_3Lh223, FisN_3Hh223, FisN_5Lh450, FisN_5Hh450, FisN_16Lh094, FisN_16Hh094, FisN_3Lh468, FisN_5Lh005, FisN_3Hh468, FisN_5Hh005, FisN_3Hh429, FisN_3Lh429, FisN_13Lh105, FisN_10Hh086, FisN_17Lh032, FisN_17Hh032, FisN_32Lh071, FisN_32Hh071, FisN_3Hh515, FisN_3Lh515, FisN_UnNu049, FisN_12Hu384, FisN_1Lh457, FisN_1Hh457, FisN_1Lh246, FisN_1Hh246, FisN_7Lh312, FisN_7Hh312, FisN_1Hh456, FisN_1Lh456, FisN_21Hh270, FisN_21Lh270

Subsystem: 1,3-propanediol biosynthesis (engineered)